dhurrin biosynthesis

Organism: Citrus sinensis
Source: SweetorangeCyc enzyme list, placed on PMN pathways by enzyme name (computationally predicted pathway/genome database)

Reaction steps:
1. L-tyrosine + dioxygen + a reduced [NADPH-hemoprotein reductase] => N-hydroxy-L-tyrosine + H2O + an oxidized [NADPH-hemoprotein reductase] + H+ (EC 1.14.13.41; TYROSINE-N-MONOOXYGENASE-RXN)
   no enzyme is linked to this step in the database
2. N-hydroxy-L-tyrosine + dioxygen + a reduced [NADPH-hemoprotein reductase] => N,N-dihydroxy-L-tyrosine + an oxidized [NADPH-hemoprotein reductase] + H2O (EC 1.14.13.41; RXN-7748)
   no enzyme is linked to this step in the database
3. H+ + N,N-dihydroxy-L-tyrosine => (E)-4-hydroxyphenylacetaldehyde oxime + CO2 + H2O (EC 1.14.13.41; RXN-7749)
   no enzyme is linked to this step in the database
4. (E)-4-hydroxyphenylacetaldehyde oxime => (Z)-[(4-hydroxyphenyl)acetaldehyde oxime] (RXN-18144)
   no enzyme is linked to this step in the database
5. (Z)-[(4-hydroxyphenyl)acetaldehyde oxime] => 4-hydroxyphenylacetonitrile + H2O (RXN-12240)
   no enzyme is linked to this step in the database
6. 4-hydroxyphenylacetonitrile + dioxygen + a reduced [NADPH-hemoprotein reductase] => (S)-4-hydroxymandelonitrile + H2O + an oxidized [NADPH-hemoprotein reductase] (EC 1.14.13.42; 1.14.13.42-RXN)
   no enzyme is linked to this step in the database
7. UDP-α-D-glucose + (S)-4-hydroxymandelonitrile => H+ + UDP + dhurrin (EC 2.4.1.85; RXN-743)
   enzyme: UDP-glucose:p-hydroxymandelonitrile-O-glucosyltransferase, encoded by ORANGE1.1G012212M.G, ORANGE1.1G040997M.G, ORANGE1.1G037221M.G, ORANGE1.1G010684M.G, ORANGE1.1G039753M.G

Genes (5): ORANGE1.1G012212M.G, ORANGE1.1G040997M.G, ORANGE1.1G037221M.G, ORANGE1.1G010684M.G, ORANGE1.1G039753M.G

Identifier: PWY-861
Pathway class: Cyanogenic Glucoside Biosynthesis
Evidence in the reference record: computational

Summary (from the reference record of this pathway):
Dhurrin is a cyanogenic glucoside produced by seedlings of Sorghum bicolor. It functions as a plant defense compound. [PMID 11312134, 10585420]
